One subsystem of phaeogem Schizocladia ischiensis, a genome-scale metabolic model of Schizocladia ischiensis: 3 reactions and 62 genes.

reaction | equation | compartment | EC | gene rule | PMID
CYTOCHROME-C-OXIDASE-RXN | 8 H+ [cytosol] + dioxygen [cytosol] + 4 a reduced c-type cytochrome [extracellular] -> 4 H+ [extracellular] + 2 H2O [cytosol] + 4 an oxidized c-type cytochrome [extracellular] | several | - | (S_ischiensis_contig122_2807_1 and S_ischiensis_contig122_2808_1 and S_ischiensis_contig122_2825_1) or (S_ischiensis_contig122_2823_1) or (S_ischiensis_contig122_2811_1) or (S_ischiensis_contig7_18028_1) or (S_ischiensis_contig122_2807_1) or (S_ischiensis_contig122_2808_1) or (S_ischiensis_contig7_18029_1) or (S_ischiensis_contig122_2807_1 and S_ischiensis_contig122_2825_1) or (S_ischiensis_contig7_18028_1 and S_ischiensis_contig7_18029_1) or (S_ischiensis_contig51_14790_1) or (S_ischiensis_contig8_19421_1) | -
NADH dehydrogenase (ubiquinone-8 ) | NADH [cytosol] + a ubiquinone [cytosol] + 5 H+ [cytosol] <-> 4 H+ [extracellular] + NAD+ [cytosol] + a ubiquinol [cytosol] | several | - | (S_ischiensis_contig39_11737_1) or (S_ischiensis_contig10_1544_1) or (S_ischiensis_contig56_15685_1) or (S_ischiensis_contig122_2829_1 and S_ischiensis_contig122_2813_1) or (S_ischiensis_contig122_2810_1) or (S_ischiensis_contig26_8163_1) or (S_ischiensis_contig122_2833_1) or (S_ischiensis_contig17_4252_1) or (S_ischiensis_contig27_8282_1) or (S_ischiensis_contig55_15351_1) or (S_ischiensis_contig30_9631_1) or (S_ischiensis_contig122_2824_1) or (S_ischiensis_contig90_20866_1) or (S_ischiensis_contig16_3998_1) or (S_ischiensis_contig69_17916_1) or (S_ischiensis_contig122_2821_1 and S_ischiensis_contig122_2820_1) or (S_ischiensis_contig36_11186_1) or (S_ischiensis_contig8_19243_1) or (S_ischiensis_contig20_6202_1) or (S_ischiensis_contig7_18200_1) or (S_ischiensis_contig122_2832_1) or (S_ischiensis_contig122_2815_1 and S_ischiensis_contig122_2831_1) or (S_ischiensis_contig29_8806_1) or (S_ischiensis_contig122_2820_1) or (S_ischiensis_contig122_2821_1) or (S_ischiensis_contig122_2812_1) or (S_ischiensis_contig24_7614_1) or (S_ischiensis_contig49_14055_1) or (S_ischiensis_contig11_1992_1) or (S_ischiensis_contig122_2833_1 and S_ischiensis_contig122_2832_1) or (S_ischiensis_contig30_9784_1) or (S_ischiensis_contig122_2828_1) or (S_ischiensis_contig1_1140_1) or (S_ischiensis_contig122_2833_1 and S_ischiensis_contig122_2832_1 and S_ischiensis_contig122_2816_1) or (S_ischiensis_contig30_9786_1) or (S_ischiensis_contig30_9785_1) or (S_ischiensis_contig1_336_1) or (S_ischiensis_contig2_5560_1) or (S_ischiensis_contig122_2812_1 and S_ischiensis_contig122_2828_1) or (S_ischiensis_contig122_2806_1 and S_ischiensis_contig122_2824_1) or (S_ischiensis_contig122_2821_1 and S_ischiensis_contig122_2820_1 and S_ischiensis_contig122_2836_1) or (S_ischiensis_contig30_9786_1 and S_ischiensis_contig122_2810_1) or (S_ischiensis_contig122_2814_1 and S_ischiensis_contig122_2830_1) or (S_ischiensis_contig55_15351_1 and S_ischiensis_contig30_9785_1) or (S_ischiensis_contig16_4135_1) or (S_ischiensis_contig10_1577_1) | -
ubiquinol-cytochrome-c reductase | 2 an oxidized CycA1 cytochrome [extracellular] + a ubiquinol [cytosol] <-> 2 a reduced CycA1 cytochrome [extracellular] + a ubiquinone [cytosol] + 2 H+ [cytosol] | several | - | (S_ischiensis_contig37_11243_1) or (S_ischiensis_contig14_3273_1) or (S_ischiensis_contig18_4621_1) or (S_ischiensis_contig6_16451_1) or (S_ischiensis_contig122_2827_1) or (S_ischiensis_contig31_9982_1) or (S_ischiensis_contig6_16636_1) or (S_ischiensis_contig2_5792_1) or (S_ischiensis_contig18_4846_1) | -

Subsystem: Fe(II) oxidation